EMBL GEMs Aestuariivita boseongensis BS B2: Methionine Metabolism
Organism: Aestuariivita boseongensis BS B2
18 reactions and 12 genes.
The model file names no subsystems; reactions are grouped by the subsystem or pathway that their identifiers have in BiGG, VMH, KEGG or MetaCyc, so a group may be only a fragment of its pathway.

1. Homoserine O trans acetylase (HSERTA), EC 2.3.1.31
   Acetyl-CoA + L-Homoserine <-> CoA + O Acetyl L homoserine  (cytosol)
   Genes: WP_050929789.1 or WP_050931680.1

2. O acetylhomoserine  thiol  lyase (AHSERL2), EC 2.5.1.49
   Hydrogen sulfide + O Acetyl L homoserine -> Acetate + H+ + L-Homocysteine  (cytosol)
   Genes: WP_050927683.1 or WP_050931680.1

3. Adenosylhomocysteinase (AHCi), EC 3.3.1.1
   S-Adenosyl-L-homocysteine + H2O <-> Adenosine + L-Homocysteine  (cytosol)
   Genes: WP_050931606.1

4. Homocysteine S-methyltransferase (HCYSMT), EC 2.1.1.10
   S-Adenosyl-L-methionine + L-Homocysteine -> S-Adenosyl-L-homocysteine + H+ + L-Methionine  (cytosol)
   Genes: WP_050932063.1

5. Methionine adenosyltransferase (METAT), EC 2.5.1.6
   ATP + H2O + L-Methionine -> S-Adenosyl-L-methionine + Phosphate + Diphosphate  (cytosol)
   Genes: WP_050928206.1

6. Methionine g lyase (METGL), EC 4.4.1.11
   H2O + L-Methionine -> 2-Oxobutanoate + Ammonium + Methanethiol  (cytosol)
   Genes: WP_050927683.1 or WP_050929086.1

7. Methionine oxidation (spontaneous) (METOX1s)
   Hydrogen peroxide + L-Methionine -> H2O + L-Methionine Sulfoxide  (cytosol)
   Genes: none (spontaneous)

8. L-methionine-S-oxide reductase (METSOXR1), EC 1.8.4.14
   L-Methionine Sulfoxide + Reduced thioredoxin -> H2O + L-Methionine + Oxidized thioredoxin  (cytosol)
   Genes: WP_050929614.1 or WP_050929615.1

9. Methionine oxidation 2 (spontaneous) (METOX2s)
   Hydrogen peroxide + L-Methionine -> H2O + L-methionine-R-sulfoxide  (cytosol)
   Genes: none (spontaneous)

10. L-methionine-R-sulfoxide reductase (METSOXR2), EC 1.8.4.14
   L-methionine-R-sulfoxide + Reduced thioredoxin -> H2O + L-Methionine + Oxidized thioredoxin  (cytosol)
   Genes: WP_050929615.1

11. Methionine synthase (METS), EC 2.1.1.13
   5-Methyltetrahydrofolate + L-Homocysteine -> H+ + L-Methionine + 5,6,7,8-Tetrahydrofolate  (cytosol)
   Genes: WP_050928620.1 or WP_050930387.1

12. Metb1 (METB1), EC 2.5.1.48
   L-Cysteine + O Acetyl L homoserine -> Acetate + L-Cystathionine + H+  (cytosol)
   Genes: WP_050927683.1

13. Cystathionine g lyase (CYSTGL), EC 4.4.1.1
   L-Cystathionine + H2O -> 2-Oxobutanoate + L-Cysteine + Ammonium  (cytosol)
   Genes: WP_050927683.1

14. O-succinylhomoserine lyase (L-cysteine) (SHSL1), EC 2.5.1.48
   L-Cysteine + O-Succinyl-L-homoserine -> L-Cystathionine + H+ + Succinate  (cytosol)
   Genes: WP_050927683.1 or WP_050931680.1

15. Cystathionine b-lyase (CYSTL), EC 4.4.1.8
   L-Cystathionine + H2O -> L-Homocysteine + Ammonium + Pyruvate  (cytosol)
   Genes: WP_050927683.1 or WP_050928646.1 or WP_050931680.1

16. Homoserine O-succinyltransferase (HSST), EC 2.3.1.46
   L-Homoserine + Succinyl-CoA -> CoA + O-Succinyl-L-homoserine  (cytosol)
   Genes: WP_050929789.1

17. O-succinylhomoserine lyase (H2S) (SHSL2r), EC 2.5.1.48
   Hydrogen sulfide + O-Succinyl-L-homoserine -> H+ + L-Homocysteine + Succinate  (cytosol)
   Genes: WP_050927683.1 or WP_050931680.1

18. O succinylhomoserine lyase  elimination   reversible (SHSL4r), EC 4.2.99.9
   H2O + O-Succinyl-L-homoserine -> 2-Oxobutanoate + H+ + Ammonium + Succinate  (cytosol)
   Genes: WP_050927683.1